Organism: Thermosediminibacter litoriperuensis. Proteins placed by automatic annotation (unreviewed entries).

Sub-pathway: D-glyceraldehyde 3-phosphate and beta-D-fructose 6-phosphate from D-ribose 5-phosphate and D-xylulose 5-phosphate (non-oxidative stage)
Step 2 of 3: transaldolase (EC 2.2.1.2). Genes: tal (LZ11_00833, A0A5S5AW71)
  D-sedoheptulose 7-phosphate + D-glyceraldehyde 3-phosphate = D-erythrose 4-phosphate + beta-D-fructose 6-phosphate [RHEA:17053]

Pathway: pentose phosphate pathway (carbohydrate degradation) in Thermosediminibacter litoriperuensis.
